Lipoprotein biosynthesis (N-acyl transfer) in Humibacillus xanthopallidus

Class: Protein modification. Proteins placed by automatic annotation (unreviewed entries).

Member: apolipoprotein N-acyltransferase (EC 2.3.1.269). Genes: lnt (FBY41_3459, A0A543HIF1)
  N-terminal S-1,2-diacyl-sn-glyceryl-L-cysteinyl-[lipoprotein] + a glycerophospholipid = N-acyl-S-1,2-diacyl-sn-glyceryl-L-cysteinyl-[lipoprotein] + a 2-acyl-sn-glycero-3-phospholipid + H(+) [RHEA:48228]
